Organism: Homo sapiens

Predicted complexes listed under this subunit:
1. RAB38, [this subunit] [hu.MAP3]

Subunit: SLC6A14